Pectin degradation in Linum usitatissimum

Class: Glycan metabolism. Proteins placed by automatic annotation (unreviewed entries).

Sub-pathway: 2-dehydro-3-deoxy-D-gluconate from pectin
Step 1 of 5: pectinesterase (EC 3.1.1.11). Genes: pme5 (Q94FS5), pme3 (Q9FVF9)
  [(1->4)-alpha-D-galacturonosyl methyl ester](n) + n H2O = [(1->4)-alpha-D-galacturonosyl](n) + n methanol + n H(+) [RHEA:22380]

Not placed at a step:
Other members. Genes: pme1 (Q94FS6)
